A KEGG organism pathway
Organism: Colius striatus (speckled mousebird) (Eukaryotes > Animals > Birds > other Telluraves)
Derived from the reference map by orthology, which does not show that the pathway is active here.

[Genes]
  NEU2 (104549113): sialidase-2 [K12357; EC 3.2.1.18]
  GLB1 (104563816): beta-galactosidase [K12309; EC 3.2.1.23]
  HEXA (104561264): beta-hexosaminidase subunit alpha [K12373; EC 3.2.1.52]
  HEXB (104563907): beta-hexosaminidase subunit beta [K12373; EC 3.2.1.52]
  HEXD (104550053): hexosaminidase D [K14459; EC 3.2.1.52]
  104553998: hexosaminidase D-like [K14459; EC 3.2.1.52]
  MAN2C1 (104550376): alpha-mannosidase 2C1 [K01191; EC 3.2.1.24]
  MAN2B2 (104550437): epididymis-specific alpha-mannosidase-like [K12312; EC 3.2.1.24]
  MANBA (104560773): beta-mannosidase [K01192; EC 3.2.1.25]
  FUCA1 (104549408): tissue alpha-L-fucosidase [K01206; EC 3.2.1.51]
  FUCA2 (104555546): plasma alpha-L-fucosidase [K01206; EC 3.2.1.51]
  AGA (104560010): N(4)-(beta-N-acetylglucosaminyl)-L-asparaginase [K01444; EC 3.5.1.26]
  104552444: LOW QUALITY PROTEIN: glucosylceramidase-like [K01201; EC 3.2.1.45]
  GBA1 (104561721): glucosylceramidase [K01201; EC 3.2.1.45]
  GBA2 (104549892): LOW QUALITY PROTEIN: non-lysosomal glucosylceramidase [K17108; EC 3.2.1.45]

This pathway is Other glycan degradation - Colius striatus (speckled mousebird).
KEGG pathway csti00511
Class: Metabolism > Glycan biosynthesis and metabolism
